MapMan bin: Protein biosynthesis > translation elongation > eEF2 mRNA-translocation factor activity > regulatory eEF2 diphthamide-modification > diphthamide biosynthesis chaperone (DPH3)
Species: Actinidia chinensis
Database: MapMan bin assignment (PLAZA 5.0)
Identifier: 17.5.2.2.3
Parent bin: Protein biosynthesis > translation elongation > eEF2 mRNA-translocation factor activity > regulatory eEF2 diphthamide-modification

Genes assigned to this bin (3):
- Actinidia37760
- Actinidia03870
- Actinidia00475
